Tetrahydrofolate biosynthesis in Effusibacillus dendaii

Class: Cofactor biosynthesis. Proteins placed by automatic annotation (unreviewed entries).

Sub-pathway: 2-amino-4-hydroxy-6-hydroxymethyl-7,8-dihydropteridine diphosphate from 7,8-dihydroneopterin triphosphate
Step 3 of 4: dihydroneopterin aldolase (EC 4.1.2.25). Genes: folB (skT53_23650, A0A7I8DFN7)
  7,8-dihydroneopterin = 6-hydroxymethyl-7,8-dihydropterin + glycolaldehyde [RHEA:10540]
Step 4 of 4: 2-amino-4-hydroxy-6-hydroxymethyldihydropteridine diphosphokinase (EC 2.7.6.3). Genes: folK (skT53_23640, A0A7I8DEJ6)
  6-hydroxymethyl-7,8-dihydropterin + ATP = (7,8-dihydropterin-6-yl)methyl diphosphate + AMP + H(+) [RHEA:11412]

Sub-pathway: 7,8-dihydrofolate from 2-amino-4-hydroxy-6-hydroxymethyl-7,8-dihydropteridine diphosphate and 4-aminobenzoate
Step 1 of 2: dihydropteroate synthase (EC 2.5.1.15). Genes: skT53_23660 (A0A7I8DHS3)
  (7,8-dihydropterin-6-yl)methyl diphosphate + 4-aminobenzoate = 7,8-dihydropteroate + diphosphate [RHEA:19949]
